Organism: Lolium perenne
Source: MapMan bin assignment (PLAZA 5.0)

Genes assigned to this bin (1):
- V3.Lp_chr4_0G18302

MapMan bin: Cytoskeleton organisation > microfilament network > actin polymerisation > actin capping protein heterodimer > component beta
Identifier: 20.2.2.7.2
Parent bin: Cytoskeleton organisation > microfilament network > actin polymerisation > actin capping protein heterodimer
